Organism: Oryza sativa ssp. indica
Source: MapMan bin assignment (PLAZA 5.0)

Genes assigned to this bin (2):
- OsR498G0409360500.01
- OsR498G1018988800.01

MapMan bin: Cytoskeleton organisation > microtubular network > microtubule dynamics > microtubule (MT) plus-end-tracking > MT plus-end-tracking protein (EB1)
Identifier: 20.1.5.1.1
Parent bin: Cytoskeleton organisation > microtubular network > microtubule dynamics > microtubule (MT) plus-end-tracking
